# Carbohydrate metabolism > nucleotide sugar biosynthesis > UDP-D-glucose 4-epimerase

Organism: Spirodela polyrhiza
Source: MapMan bin assignment (PLAZA 5.0)

Genes assigned to this bin (2):
- Spipo18G0016400
- Spipo0G0072300

Identifier: 3.13.8
Parent bin: Carbohydrate metabolism > nucleotide sugar biosynthesis
